Organism: Xenopus tropicalis

Inferred computationally, by protein orthology, from the curated human pathway; names of forms and residue numbers follow that pathway's proteins.

Steps:

1. HINT1, SIN3A and HDAC1 bind MITF-M at the BCL2 promoter
Inputs: MITF-M:BCL2 gene + HINT1 dimer + SIN3A + HDAC1
Outputs: HDAC1:SIN3A:HINT1:MITF-M:BCL2 gene
Compartment: nucleoplasm
Where:
  MITF-M:BCL2 gene = complex of MITF-M dimer, Ghost homologue of BCL2 gene
  MITF-M dimer = complex of 2 mitf
  HINT1 dimer = complex of 2 HINT1
  HDAC1:SIN3A:HINT1:MITF-M:BCL2 gene = complex of MITF-M dimer, HINT1 dimer, Ghost homologue of BCL2 gene, HDAC1, SIN3A
References, PMID: 22647378, 25142731

Participating genes (4): hdac1, hint1, mitf, sin3a

These steps make up the pathway: Regulation of MITF-M-dependent genes involved in apoptosis
Reactome R-XTR-9824594

Part of: MITF-M-dependent gene expression

References, PMID: 19995375, 18451137, 9510032, 21258399, 8343963, 20550935, 9199364, 12086670